Pantothenate and CoA biosynthesis - Candidatus Kirkpatrickella diaphorinae
KEGG pathway kdp00770
Organism: Candidatus Kirkpatrickella diaphorinae (Prokaryotes > Bacteria > Alphaproteobacteria > Kirkpatrickella)
Derived from the reference map by orthology, which does not show that the pathway is active here.
Class: Metabolism > Metabolism of cofactors and vitamins

Coenzyme A biosynthesis, pantothenate => CoA (module M00120, complete in this genome)
1. Pantothenate => D-4'-Phosphopantothenate. ATP + Pantothenate <=> ADP + D-4'-Phosphopantothenate (R03018, EC 2.7.1.33). Catalysed by type III pantothenate kinase: N5W20_02395.
2. D-4'-Phosphopantothenate => (R)-4'-Phosphopantothenoyl-L-cysteine. CTP + D-4'-Phosphopantothenate + L-Cysteine <=> CMP + Diphosphate + (R)-4'-Phosphopantothenoyl-L-cysteine (R04231, EC 6.3.2.5). Catalysed by phosphopantothenoylcysteine decarboxylase / phosphopantothenate---cysteine ligase: coaBC (N5W20_02965).
3. (R)-4'-Phosphopantothenoyl-L-cysteine => Pantetheine 4'-phosphate. (R)-4'-Phosphopantothenoyl-L-cysteine <=> Pantetheine 4'-phosphate + CO2 (R03269, EC 4.1.1.36). Catalysed by phosphopantothenoylcysteine decarboxylase / phosphopantothenate---cysteine ligase: coaBC.
4. Pantetheine 4'-phosphate <=> Dephospho-CoA. ATP + Pantetheine 4'-phosphate <=> Diphosphate + Dephospho-CoA (R03035, EC 2.7.7.3). Catalysed by pantetheine-phosphate adenylyltransferase: coaD (N5W20_08515).
5. Dephospho-CoA => CoA. ATP + Dephospho-CoA <=> ADP + CoA (R00130, EC 2.7.1.24). Catalysed by dephospho-CoA kinase: coaE (N5W20_04285).

Further reactions
- L-Valine <=> 3-Methyl-2-oxobutanoic acid. L-Valine + 2-Oxoglutarate <=> 3-Methyl-2-oxobutanoic acid + L-Glutamate (R01214, EC 2.6.1.42). Catalysed by branched-chain amino acid aminotransferase: N5W20_09270, N5W20_00285.
- Pantetheine 4'-phosphate <=> Dephospho-CoA. Dephospho-CoA + H2O <=> Pantetheine 4'-phosphate + AMP (R03036, EC 3.6.1.9). Catalysed by nucleoside triphosphate diphosphatase: mazG (N5W20_00295).
- CoA + Apo-[acyl-carrier protein] => Acyl-carrier protein + Adenosine 3',5'-bisphosphate. CoA + Apo-[acyl-carrier protein] <=> Adenosine 3',5'-bisphosphate + Acyl-carrier protein (R01625, EC 2.7.8.7). Catalysed by holo-[acyl-carrier protein] synthase: acpS (N5W20_04980).
- Pyruvate => (S)-2-Acetolactate. (S)-2-Acetolactate + CO2 <=> 2 Pyruvate (R00226, EC 2.2.1.6). Catalysed by acetolactate synthase I/II/III large subunit: ilvB (N5W20_07820); acetolactate synthase I/III small subunit: ilvN (N5W20_07815).
- (S)-2-Acetolactate => (R)-2,3-Dihydroxy-3-methylbutanoate. (R)-2,3-Dihydroxy-3-methylbutanoate + NADP+ <=> (S)-2-Acetolactate + NADPH + H+ (R04439, EC 1.1.1.86). Catalysed by ketol-acid reductoisomerase: ilvC (N5W20_07810).
- (R)-2,3-Dihydroxy-3-methylbutanoate => 3-Methyl-2-oxobutanoic acid. (R)-2,3-Dihydroxy-3-methylbutanoate <=> 3-Methyl-2-oxobutanoic acid + H2O (R04441, EC 4.2.1.9). Catalysed by dihydroxy-acid dehydratase: ilvD (N5W20_02940).
- Pantetheine => Pantetheine 4'-phosphate. ATP + Pantetheine <=> ADP + Pantetheine 4'-phosphate (R02971, EC 2.7.1.33). Catalysed by type III pantothenate kinase: N5W20_02395.
- N-((R)-Pantothenoyl)-L-cysteine => (R)-4'-Phosphopantothenoyl-L-cysteine. ATP + N-((R)-Pantothenoyl)-L-cysteine <=> ADP + (R)-4'-Phosphopantothenoyl-L-cysteine (R04391, EC 2.7.1.33). Catalysed by type III pantothenate kinase: N5W20_02395.

Modules complete in this genome
- Valine/isoleucine biosynthesis, pyruvate => valine / 2-oxobutanoate => isoleucine (M00019)
- Coenzyme A biosynthesis, pantothenate => CoA (M00120)
